Base excision repair - Palaeococcus pacificus
KEGG pathway ppac03410
Organism: Palaeococcus pacificus (Prokaryotes > Archaea > Methanobacteriota > Palaeococcus)
Genes are placed on KEGG's reference pathway by orthology. The organism may not use every step.
Class: Genetic Information Processing > Replication and repair

Genes
* PAP_08150: hypothetical protein [K10773; EC 3.2.2.-, 4.2.99.18]
* PAP_03285: DNA polymerase [K04802]
* PAP_03620: endonuclease [K04799; EC 3.1.-.-]
* PAP_00300: DNA ligase [K10747; EC 6.5.1.1, 6.5.1.6, 6.5.1.7]
* PAP_04635: hypothetical protein [K01247; EC 3.2.2.21]
* PAP_00315: DNA polymerase [K21929; EC 3.2.2.27]
* PAP_03200: uracil-DNA glycosylase [K21929; EC 3.2.2.27]
* PAP_06235: hypothetical protein [K01151; EC 3.1.21.2]
* PAP_03800: single-stranded DNA endonuclease [K07462; EC 3.1.-.-]
